A KEGG organism pathway
Organism: Brachybacterium kimchii (Prokaryotes > Bacteria > Actinomycetota > Brachybacterium)
The steps and any description are KEGG's general ones. This genome's genes are matched to them by orthology.

## Reaction sequence 1
1) 3-Phospho-D-glycerate => 3-Phosphonooxypyruvate. 3-Phospho-D-glycerate + NAD+ <=> 3-Phosphonooxypyruvate + NADH + H+ (R01513, EC 1.1.1.95). Catalysed by D-3-phosphoglycerate dehydrogenase / 2-oxoglutarate reductase: serA (M4486_02710), M4486_14195, M4486_18085.
2) 3-Phosphonooxypyruvate => O-Phospho-L-serine. O-Phospho-L-serine + 2-Oxoglutarate <=> 3-Phosphonooxypyruvate + L-Glutamate (R04173, EC 2.6.1.52). Catalysed by phosphoserine aminotransferase: serC (M4486_06930).
3) O-Phospho-L-serine => L-Serine. O-Phospho-L-serine + H2O <=> L-Serine + Orthophosphate (R00582, EC 3.1.3.3). Catalysed by phosphoserine phosphatase: serB (M4486_05580).

## Reaction sequence 2 (genes listed for only part of it)
1) D-Ribulose 5-phosphate + Formaldehyde <=> D-arabino-Hex-3-ulose 6-phosphate (R05338, EC 4.1.2.43). Catalysed by 3-hexulose-6-phosphate synthase: M4486_00580.
2) D-arabino-Hex-3-ulose 6-phosphate <=> D-Fructose 6-phosphate (R05339, EC 5.3.1.27). Catalysed by 6-phospho-3-hexuloisomerase: hxlB (M4486_00585).
3) D-Fructose 6-phosphate => D-Fructose 1,6-bisphosphate. Reaction R00756. No gene is listed for this step.
4) D-Fructose 1,6-bisphosphate <=> D-Glyceraldehyde 3-phosphate. D-Fructose 1,6-bisphosphate <=> Glycerone phosphate + D-Glyceraldehyde 3-phosphate (R01068, EC 4.1.2.13). Catalysed by fructose-bisphosphate aldolase, class II: fbaA (M4486_10140), M4486_16640, M4486_17065.

## Further reactions
- Glycine => L-Serine. 5,10-Methylenetetrahydrofolate + Glycine + H2O <=> Tetrahydrofolate + L-Serine (R00945, EC 2.1.2.1). Catalysed by glycine hydroxymethyltransferase: M4486_01250.
- 2-Phospho-D-glycerate <=> Phosphoenolpyruvate. 2-Phospho-D-glycerate <=> Phosphoenolpyruvate + H2O (R00658, EC 4.2.1.11). Catalysed by enolase 1/2/3: eno (M4486_06970), eno (M4486_14120).
- Phosphoenolpyruvate => Oxaloacetate. Orthophosphate + Oxaloacetate <=> H2O + Phosphoenolpyruvate + CO2 (R00345, EC 4.1.1.31). Catalysed by phosphoenolpyruvate carboxylase: ppc (M4486_18155).
- Acetate <=> Acetyl phosphate. ATP + Acetate <=> ADP + Acetyl phosphate (R00315, EC 2.7.2.1). Catalysed by acetate kinase: M4486_18980.
- Acetyl phosphate <=> Acetyl-CoA. Acetyl-CoA + Orthophosphate <=> CoA + Acetyl phosphate (R00230, EC 2.3.1.8). Catalysed by phosphate acetyltransferase: pta (M4486_18985).
- Acetate <=> Acetyl-CoA. ATP + Acetate + CoA <=> AMP + Diphosphate + Acetyl-CoA (R00235, EC 6.2.1.1). Catalysed by acetyl-CoA synthetase: acs (M4486_07360), acs (M4486_18365).
- Coenzyme F420-0 => Coenzyme F420-1. Coenzyme F420-0 + GTP + L-Glutamate <=> Coenzyme F420-1 + GDP + Orthophosphate (R09399, EC 6.3.2.31). Catalysed by dehydro coenzyme F420 reductase / coenzyme F420-0:L-glutamate ligase / coenzyme F420-1:gamma-L-glutamate ligase: M4486_01575.
- Coenzyme F420-1 => Coenzyme F420. Coenzyme F420-1 + GTP + L-Glutamate <=> Coenzyme F420 + GDP + Orthophosphate (R09400, EC 6.3.2.34). Catalysed by dehydro coenzyme F420 reductase / coenzyme F420-0:L-glutamate ligase / coenzyme F420-1:gamma-L-glutamate ligase: M4486_01575.
- L-Serine => 5,10-Methylenetetrahydromethanopterin. L-Serine + 5,6,7,8-Tetrahydromethanopterin <=> 5,10-Methylenetetrahydromethanopterin + Glycine + H2O (R09099, EC 2.1.2.1). Catalysed by glycine hydroxymethyltransferase: M4486_01250.
- 2-Phospho-D-glycerate <=> 3-Phospho-D-glycerate (R01518, EC 5.4.2.11). Catalysed by 2,3-bisphosphoglycerate-dependent phosphoglycerate mutase: M4486_19035.
- Dehydro coenzyme F420-0 => Coenzyme F420-0. Coenzyme F420-0 + FMN <=> Dehydro coenzyme F420-0 + Reduced FMN (R12720, EC 1.3.8.17). Catalysed by dehydro coenzyme F420 reductase / coenzyme F420-0:L-glutamate ligase / coenzyme F420-1:gamma-L-glutamate ligase: M4486_01575.
- Formate => CO2. Formate + NAD+ <=> H+ + CO2 + NADH (R00519, EC 1.17.1.9). Catalysed by formate dehydrogenase major subunit: M4486_08845; formate dehydrogenase iron-sulfur subunit: M4486_08840.
- Pyruvate => Phosphoenolpyruvate. ATP + Pyruvate + H2O <=> AMP + Phosphoenolpyruvate + Orthophosphate (R00199, EC 2.7.9.2). Catalysed by pyruvate, water dikinase: ppsA (M4486_18495).
- Formaldehyde => Formate. Formaldehyde + NAD+ + H2O <=> Formate + NADH + H+ (R00604, EC 1.2.1.46). Catalysed by glutathione-independent formaldehyde dehydrogenase: M4486_00575, fdhA (M4486_14460).

Name of this pathway: Methane metabolism - Brachybacterium kimchii
KEGG pathway bki00680
Class: Metabolism > Energy metabolism

Methane is metabolized principally by methanotrophs and methanogens in the global carbon cycle. Methanotrophs consume methane as the only source of carbon, while methanogens produce methane as a metabolic byproduct. Methylotrophs, which are microorganisms that can obtain energy for growth by oxidizing one-carbon compounds, such as methanol and methane, are situated between methanotrophs and methanogens. Methanogens can obtain energy for growth by converting a limited number of substrates to methane under anaerobic conditions. Three types of methanogenic pathways are known: CO2 to methane, methanol to methane, and acetate to methane. Methanogens use 2-mercaptoethanesulfonate (CoM; coenzyme M) as the terminal methyl carrier in methanogenesis and have four enzymes for CoM biosynthesis. Coenzyme B-Coenzyme M heterodisulfide reductase (Hdr), requiring for the final reaction steps of methanogenic pathway, is divided into two types: cytoplasmic HdrABC in most methanogens and membrane-bound HdrED in Methanosarcina species. In methanotrophs and methyltrophs methane is oxidized to form formaldehyde, which is at the diverging point for further oxidation to CO2 for energy source and assimilation for biosynthesis. There are three pathways that convert formaldehyde to C2 or C3 compounds: serine pathway, ribulose monophosphate pathway, and xylulose monophosphate pathway. The first two pathways are found in prokaryotes and the third is found in yeast. As a special case of methylotrophs, various amines can be used as carbon sources in trimethylamine metabolism.

## Modules complete in this genome
- Serine biosynthesis, glycerate-3P => serine (M00020)
